Organism: Izhakiella capsodis. Proteins placed by automatic annotation (unreviewed entries).

Sub-pathway: L-histidine from 5-phospho-alpha-D-ribose 1-diphosphate
Step 1 of 9: ATP phosphoribosyltransferase (EC 2.4.2.17). Genes: hisG (SAMN05216516_105206, A0A1I4Y4D1)
  1-(5-phospho-beta-D-ribosyl)-ATP + diphosphate = 5-phospho-alpha-D-ribose 1-diphosphate + ATP [RHEA:18473]
Step 3 of 9: phosphoribosyl-AMP cyclohydrolase (EC 3.5.4.19); phosphoribosyl-ATP diphosphatase (EC 3.6.1.31). Genes: hisI (SAMN05216516_105199, A0A1I4Y411)
  1-(5-phospho-beta-D-ribosyl)-5'-AMP + H2O = 1-(5-phospho-beta-D-ribosyl)-5-[(5-phospho-beta-D-ribosylamino)methylideneamino]imidazole-4-carboxamide [RHEA:20049]
  1-(5-phospho-beta-D-ribosyl)-ATP + H2O = 1-(5-phospho-beta-D-ribosyl)-5'-AMP + diphosphate + H(+) [RHEA:22828]
Step 4 of 9: 1-(5-phosphoribosyl)-5-[(5-phosphoribosylamino)methylideneamino]imidazole-4-carboxamide isomerase (EC 5.3.1.16). Genes: hisA (SAMN05216516_105201, A0A1I4Y478)
  1-(5-phospho-beta-D-ribosyl)-5-[(5-phospho-beta-D-ribosylamino)methylideneamino]imidazole-4-carboxamide = 5-[(5-phospho-1-deoxy-D-ribulos-1-ylimino)methylamino]-1-(5-phospho-beta-D-ribosyl)imidazole-4-carboxamide [RHEA:15469]
Step 5 of 9: imidazole glycerol-phosphate synthase (EC 4.3.2.10). Genes: hisF (SAMN05216516_105200, A0A1I4Y5R4)
  5-[(5-phospho-1-deoxy-D-ribulos-1-ylimino)methylamino]-1-(5-phospho-beta-D-ribosyl)imidazole-4-carboxamide + L-glutamine = D-erythro-1-(imidazol-4-yl)glycerol 3-phosphate + 5-amino-1-(5-phospho-beta-D-ribosyl)imidazole-4-carboxamide + L-glutamate + H(+) [RHEA:24793]
Step 5 of 9: imidazole glycerol-phosphate synthase (EC 4.3.2.10); glutaminase (EC 3.5.1.2). Genes: hisH (SAMN05216516_105202, A0A1I4Y459)
  5-[(5-phospho-1-deoxy-D-ribulos-1-ylimino)methylamino]-1-(5-phospho-beta-D-ribosyl)imidazole-4-carboxamide + L-glutamine = D-erythro-1-(imidazol-4-yl)glycerol 3-phosphate + 5-amino-1-(5-phospho-beta-D-ribosyl)imidazole-4-carboxamide + L-glutamate + H(+) [RHEA:24793]
  L-glutamine + H2O = L-glutamate + NH4(+) [RHEA:15889]
Step 6 of 9: imidazoleglycerol-phosphate dehydratase (EC 4.2.1.19); histidinol-phosphatase (EC 3.1.3.15). Genes: hisB (SAMN05216516_105203, A0A1I4Y5U8)
  D-erythro-1-(imidazol-4-yl)glycerol 3-phosphate = 3-(imidazol-4-yl)-2-oxopropyl phosphate + H2O [RHEA:11040]
  L-histidinol phosphate + H2O = L-histidinol + phosphate [RHEA:14465]
Step 7 of 9: histidinol-phosphate transaminase (EC 2.6.1.9). Genes: hisC (SAMN05216516_105204, A0A1I4Y475)
  L-histidinol phosphate + 2-oxoglutarate = 3-(imidazol-4-yl)-2-oxopropyl phosphate + L-glutamate [RHEA:23744]
Step 9 of 9: histidinol dehydrogenase (EC 1.1.1.23). Genes: hisD (SAMN05216516_105205, A0A1I4Y5S4)
  L-histidinol + 2 NAD(+) + H2O = L-histidine + 2 NADH + 3 H(+) [RHEA:20641]

Pathway: L-histidine biosynthesis (amino-acid biosynthesis) in Izhakiella capsodis.
